Organism: Sus scrofa

Inferred computationally, by protein orthology, from the curated human pathway; names of forms and residue numbers follow that pathway's proteins.

Steps, following the curated links (steps without a link are placed after those that make their inputs):

Step 1. USP9X (FAM) binds to ubiquitinated SMAD4
USP9X + Ub-SMAD4 -> Ub-SMAD4:USP9X
Compartment: cytosol
Where:
  Ub-SMAD4: with ubiquitinylated lysine
  Ub-SMAD4:USP9X = complex of USP9X, Ub-SMAD4
Evidence (PubMed): 19135894
Follows, from another pathway: Ubiquitinated SMAD4 translocates from the nucleus to the cytosol
Leads to: step 2

Step 2. USP9X (FAM) deubiquitinates SMAD4
H2O + Ub-SMAD4:USP9X -> USP9X + ubiquitin + SMAD4
Compartment: cytosol
Enzyme or catalyst: Ub-SMAD4:USP9X, cysteine-type deubiquitinase activity (active unit: USP9X) (EC 3.4.19.12)
Where:
  ubiquitin = any of RPS27A(1-76), UBA52(1-76), UBC(1-76)
Evidence (PubMed): 19135894

Step 3. USP21 deubiquitinates RIPK1,DDX58
H2O + USP21:PolyUb-RIPK1, PolyUb-DDX58 -> USP21:RIPK1,DDX58 + PolyUb
Compartment: cytosol
Enzyme or catalyst: USP21:PolyUb-RIPK1, PolyUb-DDX58, cysteine-type deubiquitinase activity (active unit: USP21) (EC 3.4.19.12)
Where:
  USP21:PolyUb-RIPK1, PolyUb-DDX58 = complex of PolyUb-RIPK1, PolyUb-DDX58, USP21
  PolyUb-RIPK1, PolyUb-DDX58 = any of PolyUb-RIPK1, PolyUb-DDX58 (RIGI)
  PolyUb-RIPK1: with ubiquitinylated lysine
  PolyUb-DDX58 (RIGI): with ubiquitinylated lysine
  USP21:RIPK1,DDX58 = complex of USP21, RIPK1, DDX58
  RIPK1, DDX58 = any of RIPK1, DDX58 (RIGI)
  PolyUb = any of K6polyUb, K11polyUb, K48polyUb, K63polyUb, K27polyUb, K29polyUb, K33polyUb
Evidence (PubMed): 24493797, 25680095, 25197364, 19910467

Step 4. USP13 binds SIAH2
SIAH2 + USP13 -> SIAH2:USP13
Compartment: cytosol
Where:
  SIAH2:USP13 = complex of SIAH2, USP13
Evidence (PubMed): 21659512

Step 5. USP21 deubiquitinates GATA3,IL33
H2O + USP21:PolyUb-GATA3,PolyUb-IL33 -> USP21:GATA3,IL33 + PolyUb
Compartment: nucleoplasm
Enzyme or catalyst: USP21:PolyUb-GATA3,PolyUb-IL33, cysteine-type deubiquitinase activity (active unit: USP21) (EC 3.4.19.12)
Where:
  USP21:PolyUb-GATA3,PolyUb-IL33 = complex of PolyUb-GATA3,PolyUb-IL33, USP21
  PolyUb-GATA3,PolyUb-IL33 = any of PolyUb-GATA3, PolyUb-IL33
  PolyUb-GATA3: with ubiquitinylated lysine
  PolyUb-IL33: with ubiquitinylated lysine
  USP21:GATA3,IL33 = complex of GATA3,IL33, USP21
  GATA3,IL33 = any of GATA3, IL33
Evidence (PubMed): 23395819, 25680095, 25197364, 22708120, 24332029

Step 6. USP44 deubiquitinates CDC20
H2O + USP44:PolyUb-CDC20 -> USP44:CDC20 + PolyUb
Compartment: nucleoplasm
Enzyme or catalyst: USP44:PolyUb-CDC20, cysteine-type deubiquitinase activity (active unit: USP44) (EC 3.4.19.12)
Where:
  USP44:PolyUb-CDC20 = complex of USP44, PolyUb-CDC20
  PolyUb-CDC20: with ubiquitinylated lysine
  USP44:CDC20 = complex of USP44, CDC20
Evidence (PubMed): 17443180

Step 7. USP25 deubiquitinates DDX58
USP25:PolyUb-DDX58 + H2O -> PolyUb + USP25:DDX58
Compartment: cytosol
Enzyme or catalyst: USP25:PolyUb-DDX58, cysteine-type deubiquitinase activity (active unit: USP4,USP25) (EC 3.4.19.12)
Where:
  USP25:PolyUb-DDX58 = complex of PolyUb-DDX58 (RIGI), USP25
  USP25:DDX58 = complex of USP25, DDX58 (RIGI)
Evidence (PubMed): 24260525

Step 8. USP10,USP24,USP42 deubiquitinate TP53
H2O + USP10,USP24,USP42:PolyUb-TP53 -> USP10,USP24,USP42:TP53 + PolyUb
Compartment: nucleoplasm
Enzyme or catalyst: USP10,USP24,USP42:PolyUb-TP53, cysteine-type deubiquitinase activity (active unit: USP10,USP24,USP42) (EC 3.4.19.12)
Where:
  USP10,USP24,USP42:PolyUb-TP53 = complex of USP10,USP24,USP42, PolyUb-TP53
  USP10,USP24,USP42 = any of USP10, USP24, USP42
  PolyUb-TP53: with ubiquitinylated lysine
  USP10,USP24,USP42:TP53 = complex of USP10,USP24,USP42, TP53
Evidence (PubMed): 20096447, 22085928, 25578727

Step 9. USP16,USP21 deubiquitinate Histone H2A
H2O + USP16,USP21:Ub-histone H2A -> Ubiquitin + USP16,USP22:Histone H2A
Compartment: nucleoplasm
Enzyme or catalyst: USP16,USP21:Ub-histone H2A, cysteine-type deubiquitinase activity (active unit: USP16,USP21) (EC 3.4.19.12)
Where:
  USP16,USP21:Ub-histone H2A = complex of Ub-histone H2A, USP16,USP21
  Ub-histone H2A = any of Ub-HIST3H2A homologue H2AC25, Ub-histone HIST2H2A, Ub-histone HIST1 H2A
  Ub-HIST3H2A homologue H2AC25: with ubiquitinylated lysine at 120
  Ub-histone HIST2H2A = any of Ub-HIST2H2AA3 homologue H2AC18, Ub-HIST2H2AB homologue H2AC21, Ub-HIST2H2AC homologue H2AC20
  Ub-HIST2H2AA3 homologue H2AC18: with ubiquitinylated lysine at 120
  Ub-HIST2H2AB homologue H2AC21: with ubiquitinylated lysine at 120
  Ub-HIST2H2AC homologue H2AC20: with ubiquitinylated lysine at 120
  Ub-histone HIST1 H2A = any of H2AC1 {ubiquitinylated lysine at 120}, H2AC4 (H2AC8) {ubiquitinylated lysine at 120}, H2AC6 {ubiquitinylated lysine at 120}, Ub-HIST1H2AG (H2AC7), Ub-HIST1H2AH homologue H2AC12, Ub-HIST1H2AJ homologue H2AC14
  Ub-HIST1H2AG (H2AC7): with ubiquitinylated lysine at 120
  Ub-HIST1H2AH homologue H2AC12: with ubiquitinylated lysine at 120
  Ub-HIST1H2AJ homologue H2AC14: with ubiquitinylated lysine at 120
  USP16,USP21 = any of USP16, USP21
  Ubiquitin = any of RPS27A(1-76), UBA52(1-76), UBC(1-76)
  USP16,USP22:Histone H2A = complex of Histone H2A, USP16,USP21
  Histone H2A = any of Histone HIST1H2A, Histone HIST2H2A, HIST3H2A homologue H2AC25
  Histone HIST1H2A = any of H2AC1, H2AC4 (H2AC8), H2AC6, HIST1H2AG (H2AC7), HIST1H2AH homologue H2AC12, HIST1H2AJ homologue H2AC14
  Histone HIST2H2A = any of HIST2H2AA3 homologue H2AC18, HIST2H2AB homologue H2AC21, HIST2H2AC homologue H2AC20
Evidence (PubMed): 25305019, 18172164, 17914355

Step 10. USP24 deubiquitinates DDB2
H2O + USP24:PolyUb-DDB2 -> USP24:DDB2 + PolyUb
Compartment: nucleoplasm
Enzyme or catalyst: USP24:PolyUb-DDB2, cysteine-type deubiquitinase activity (active unit: USP24) (EC 3.4.19.12)
Where:
  USP24:PolyUb-DDB2 = complex of USP24, PolyUb-DDB2
  PolyUb-DDB2: with ubiquitinylated lysine
  USP24:DDB2 = complex of USP24, DDB2
Evidence (PubMed): 23159851

Step 11. USP37:RUVLB1:PSMC5 deubiquitinates CCNA1,CCNA2
USP37:RUVLB1:PSMC5:PolyUb-CCNA1,PolyUb-CCNA2 + H2O -> USP37:RUVLB1:PSMC5:CCNA1,CCNA2 + PolyUb
Compartment: nucleoplasm
Enzyme or catalyst: USP37:RUVLB1:PSMC5:PolyUb-CCNA1,PolyUb-CCNA2, cysteine-type deubiquitinase activity (active unit: USP37) (EC 3.4.19.12)
Where:
  USP37:RUVLB1:PSMC5:PolyUb-CCNA1,PolyUb-CCNA2 = complex of PolyUb-CCNA, USP37:RUVLB1:PSMC5
  PolyUb-CCNA = any of PolyUb-CCNA1, PolyUb-CCNA2
  PolyUb-CCNA1: with ubiquitinylated lysine
  PolyUb-CCNA2: with ubiquitinylated lysine
  USP37:RUVLB1:PSMC5 = complex of USP37, RUVBL1, Ghost homologue of PSMC5
  USP37:RUVLB1:PSMC5:CCNA1,CCNA2 = complex of USP37:RUVLB1:PSMC5, CCNA1,CCNA2
  CCNA1,CCNA2 = any of CCNA1, CCNA2
Evidence (PubMed): 21596315

Step 12. USP15 deubiquitinates SMAD1,SMAD2,SMAD3, SMAD7:SMURF,KEAP1
H2O + USP15:Ub-SMAD1,Ub-SMAD2,Ub-SMAD3,,Ub-KEAP1,SMAD7:SMURF2:Ub-TGFBR1 -> 3 ubiquitin + USP15:SMAD1,SMAD2,SMAD3,KEAP1,SMAD7:SMURF2:TGFBR1
Compartment: cytosol
Enzyme or catalyst: USP15:Ub-SMAD1,Ub-SMAD2,Ub-SMAD3,,Ub-KEAP1,SMAD7:SMURF2:Ub-TGFBR1, cysteine-type deubiquitinase activity (active unit: USP15) (EC 3.4.19.12)
Where:
  USP15:Ub-SMAD1,Ub-SMAD2,Ub-SMAD3,,Ub-KEAP1,SMAD7:SMURF2:Ub-TGFBR1 = complex of USP15, Ub-SMAD1,Ub-SMAD2,Ub-SMAD3,,Ub-KEAP1,SMAD7:SMURF2:Ub-TGFBR1
  Ub-SMAD1,Ub-SMAD2,Ub-SMAD3,,Ub-KEAP1,SMAD7:SMURF2:Ub-TGFBR1 = any of Ub-SMAD1, Ub-SMAD3, Ub-KEAP1, SMAD7:SMURF2:Ub-TGFBR1
  Ub-SMAD1: with ubiquitinylated lysine
  Ub-SMAD3: with ubiquitinylated lysine
  Ub-KEAP1: with ubiquitinylated lysine
  SMAD7:SMURF2:Ub-TGFBR1 = complex of Ub-TGFBR1, SMAD7, SMURF2
  Ub-TGFBR1: with ubiquitinylated lysine
  USP15:SMAD1,SMAD2,SMAD3,KEAP1,SMAD7:SMURF2:TGFBR1 = complex of USP15, SMAD1,SMAD2,SMAD3,KEAP1,SMAD7:SMURF2:TGFBR1
  SMAD1,SMAD2,SMAD3,KEAP1,SMAD7:SMURF2:TGFBR1 = any of SMAD1, SMAD3, KEAP1, SMAD7:SMURF2:TGFBR1
  SMAD7:SMURF2:TGFBR1 = complex of TGFBR1, SMAD7:SMURF2
  SMAD7:SMURF2 = complex of SMAD7, SMURF2
Evidence (PubMed): 10444327, 21947082, 22344298, 23727018

Step 13. USP17 deubiquitinates RCE1, CDC25A, DDX58, IFIH1
H2O + USP17:PolyUb-RCE1, PolyUb-CDC25A, PolyUb-DDX58, PolyUb-IFIH1 -> PolyUb + USP17L1,USP17L2:RCE1, CDC25A, DDX58, IFIH1
Compartment: cytosol
Enzyme or catalyst: USP17:PolyUb-RCE1, PolyUb-CDC25A, PolyUb-DDX58, PolyUb-IFIH1, cysteine-type deubiquitinase activity (active unit: USP17) (EC 3.4.19.12)
Where:
  USP17:PolyUb-RCE1, PolyUb-CDC25A, PolyUb-DDX58, PolyUb-IFIH1 = complex of PolyUb-RCE1, PolyUb-CDC25A, PolyUb-DDX58, PolyUb-IFIH1, USP17
  PolyUb-RCE1, PolyUb-CDC25A, PolyUb-DDX58, PolyUb-IFIH1 = any of PolyUb-RCE1, PolyUb-CDC25A, PolyUb-DDX58 (RIGI), PolyUb-IFIH1
  PolyUb-RCE1: with ubiquitinylated lysine
  PolyUb-CDC25A: with ubiquitinylated lysine
  PolyUb-IFIH1: with ubiquitinylated lysine
  USP17 = any of Homologues of USP17L2, Homologues of USP17L15
  Homologues of USP17L2 = any of A0A286ZRB2(1-530), A0A287BGM8(1-530), LOC100626328(1-530), A0A8W4FD34(1-530), LOC110258488(1-530)
  Homologues of USP17L15 = any of A0A286ZRB2(1-553), A0A287BGM8(1-553), LOC100626328(1-553), A0A8W4FD34(1-553), LOC110258488(1-553)
  USP17L1,USP17L2:RCE1, CDC25A, DDX58, IFIH1 = complex of RCE1, CDC25A, DDX58, IFIH1, USP17
  RCE1, CDC25A, DDX58, IFIH1 = any of RCE1, CDC25A, DDX58 (RIGI), IFIH1
Evidence (PubMed): 14699124, 19188362, 20368735, 20228808

Step 14. ADRM1:26S proteaseome binds USP14
USP14 + ADRM1:26S proteasome -> ADRM1:26S proteasome:USP14
Compartment: cytosol
Where:
  ADRM1:26S proteasome = complex of ADRM1, 26S proteasome
  26S proteasome = complex of 20S core particle, 19S regulatory particle
  20S core particle = complex of 2 20S CP inner ring, 2 20S CP outer ring
  20S CP inner ring = complex of PSMB3, PSMB1, PSMB2, Ghost homologue of PSMB4, Ghost homologue of PSMB6, A0A286ZS34, PSMB7
  20S CP outer ring = complex of Ghost homologue of PSMA1, Ghost homologue of PSMA4, PSMA6, PSMA3, PSMA7, Ghost homologue of PSMA2, Ghost homologue of PSMA5
  19S regulatory particle = complex of 19S RP base, 19S RP lid
  19S RP base = complex of ADRM1, PSMC4:PSMC5, PSMD1, PSMC2:PSMC1:PSMD2, PSMC3:PSMC6
  PSMC4:PSMC5 = complex of Ghost homologue of PSMC5, PSMC4
  PSMC2:PSMC1:PSMD2 = complex of PSMD2, PSMC2:PSMC1
  PSMC2:PSMC1 = complex of PSMC2, PSMC1
  PSMC3:PSMC6 = complex of PSMC3, PSMC6
  19S RP lid = complex of PSMD8, 19S RP lid particle 2
  19S RP lid particle 2 = complex of 19S RP lid particle 3, 19S RP Lid Module 1
  19S RP lid particle 3 = complex of PSMD6, PSMD3, Ghost homologue of SEM1
  19S RP Lid Module 1 = complex of PSMD11, PSMD7:PSMD12:PSMD13:PSMD14
  PSMD7:PSMD12:PSMD13:PSMD14 = complex of PSMD12, PSMD7, PSMD14, PSMD13
  ADRM1:26S proteasome:USP14 = complex of USP14, ADRM1:26S proteasome
Evidence (PubMed): 18497817, 18497827, 11566882, 19489724
Follows, from another pathway: ADRM1 binds 26S proteasome

Step 15. USP10 deubiquitinates SNX3, CFTR
H2O [cytosol] + USP10:PolyUb-SNX3,PolyUb-CTFR [endosome membrane] -> PolyUb [cytosol] + USP10:SNX3,CTFR [endosome membrane]
Enzyme or catalyst: USP10:PolyUb-SNX3,PolyUb-CTFR [endosome membrane], cysteine-type deubiquitinase activity (active unit: USP10) (EC 3.4.19.12)
Where:
  USP10:PolyUb-SNX3,PolyUb-CTFR = complex of PolyUb-SNX3,PolyUb-CTFR, USP10
  PolyUb-SNX3,PolyUb-CTFR = any of PolyUb-SNX3, PolyUb-CFTR
  PolyUb-SNX3: with ubiquitinylated lysine
  PolyUb-CFTR: with ubiquitinylated lysine
  USP10:SNX3,CTFR = complex of SNX3,CTFR, USP10
  SNX3,CTFR = any of SNX3, CFTR
Evidence (PubMed): 19398555, 18632802

Step 16. USP47 deubiquitinates POLB
H2O + USP47:PolyUb-POLB -> USP47:POLB + PolyUb
Compartment: nucleoplasm
Enzyme or catalyst: USP47:PolyUb-POLB, cysteine-type deubiquitinase activity (active unit: USP47) (EC 3.4.19.12)
Where:
  USP47:PolyUb-POLB = complex of USP47, PolyUb-POLB
  PolyUb-POLB: with ubiquitinylated lysine
  USP47:POLB = complex of USP47, POLB
Evidence (PubMed): 21362556

Step 17. USP13 deubiquitinates BECN1,USP10
USP13:K63polyUb-BECN1,K63polyUb-USP10 + H2O -> K63polyUb + USP13:BECN1,USP10
Compartment: cytosol
Enzyme or catalyst: USP13:K63polyUb-BECN1,K63polyUb-USP10, cysteine-type deubiquitinase activity (active unit: USP13) (EC 3.4.19.12)
Where:
  USP13:K63polyUb-BECN1,K63polyUb-USP10 = complex of K63polyUb-BECN1,K63polyUb-USP10, USP13
  K63polyUb-BECN1,K63polyUb-USP10 = any of K63polyUb-BECN1, K63polyUb-USP10
  K63polyUb-BECN1: with ubiquitinylated lysine
  K63polyUb-USP10: with ubiquitinylated lysine
  USP13:BECN1,USP10 = complex of USP13, BECN1,USP10
  BECN1,USP10 = any of BECN1, USP10
Evidence (PubMed): 22216260, 21962518

Step 18. USP8 deubiquitinates STAM2:HGS
USP8:Ub-STAM2:HGS + H2O -> USP8:STAM2:HGS + 3 ubiquitin
Compartment: cytosol
Enzyme or catalyst: USP8:Ub-STAM2:HGS, cysteine-type deubiquitinase activity (EC 3.4.19.12)
Where:
  USP8:Ub-STAM2:HGS = complex of HGS, Ub-STAM2, USP8
  Ub-STAM2: with ubiquitinylated lysine
  USP8:STAM2:HGS = complex of HGS, USP8, STAM2
Evidence (PubMed): 10982817, 16520378

Step 19. USP18 deubiquitinates TAK1:TAB1
H2O + USP18:PolyUb-MAP3K7:TAB1 -> USP18:MAP3K7:TAB1 + MAP3K7:TAB1 + PolyUb
Compartment: cytosol
Enzyme or catalyst: USP18:PolyUb-MAP3K7:TAB1, cysteine-type deubiquitinase activity (active unit: USP18) (EC 3.4.19.12)
Where:
  USP18:PolyUb-MAP3K7:TAB1 = complex of USP18, PolyUb-MAP3K7:TAB1
  PolyUb-MAP3K7:TAB1 = complex of PolyUb-MAP3K7, TAB1
  PolyUb-MAP3K7: with ubiquitinylated lysine
  USP18:MAP3K7:TAB1 = complex of USP18, MAP3K7:TAB1
  MAP3K7:TAB1 = complex of TAB1, MAP3K7
Evidence (PubMed): 23825189, 22435549

Step 20. USP12, USP26 deubiquitinate AR
H2O + USP12:WDR48:WDR20,USP26:PolyUb-AR -> USP12:WDR48:WDR20,USP26:AR + PolyUb
Compartment: nucleoplasm
Enzyme or catalyst: USP12:WDR48:WDR20,USP26:PolyUb-AR, cysteine-type deubiquitinase activity (active unit: USP12:WDR48:WDR20,USP26) (EC 3.4.19.12)
Where:
  USP12:WDR48:WDR20,USP26:PolyUb-AR = complex of USP12:WDR48:WDR20,USP26, PolyUb-AR homologue F1RTM6
  USP12:WDR48:WDR20,USP26 = any of USP26, USP12:WDR48:WDR20
  USP12:WDR48:WDR20 = complex of USP12, WDR20, WDR48
  PolyUb-AR homologue F1RTM6: with ubiquitinylated lysine
  USP12:WDR48:WDR20,USP26:AR = complex of USP12:WDR48:WDR20,USP26, F1RTM6
Evidence (PubMed): 20501646, 24056413, 15562280

Step 21. USP7 deubiquitinates TP53,MDM2,MDM4,FOXO4, PTEN
H2O + USP7:PolyUb-TP53,PolyUb-MDM2,PolyUb-MDM4,PolyUb-FOXO4,PolyUb-PTEN -> USP7:TP53,MDM2,MDM4,FOXO4,PTEN + PolyUb
Compartment: nucleoplasm
Enzyme or catalyst: USP7:PolyUb-TP53,PolyUb-MDM2,PolyUb-MDM4,PolyUb-FOXO4,PolyUb-PTEN, cysteine-type deubiquitinase activity (active unit: USP7) (EC 3.4.19.12)
Where:
  USP7:PolyUb-TP53,PolyUb-MDM2,PolyUb-MDM4,PolyUb-FOXO4,PolyUb-PTEN = complex of PolyUb-TP53,PolyUb-MDM2,PolyUb-MDM4,PolyUb-FOXO4,PolyUb-PTEN, USP7
  PolyUb-TP53,PolyUb-MDM2,PolyUb-MDM4,PolyUb-FOXO4,PolyUb-PTEN = any of PolyUb-TP53, PolyUb-FOXO4, PolyUb-PTEN, PolyUb-MDM2
  PolyUb-FOXO4: with ubiquitinylated lysine
  PolyUb-PTEN: with ubiquitinylated lysine
  PolyUb-MDM2: with ubiquitinylated lysine
  USP7:TP53,MDM2,MDM4,FOXO4,PTEN = complex of TP53,MDM2,MDM4,FOXO4,PTEN, USP7
  TP53,MDM2,MDM4,FOXO4,PTEN = any of TP53, FOXO4, PTEN, MDM2
Evidence (PubMed): 12154352, 15916963, 23150760, 11923872, 18716620, 17218261, 19946331, 15053880, 16964248, 12563309

Step 22. USP11 deubiquitinates NFKBIA
USP11:PolyUb-NFKBIA + H2O -> USP11:NFKBIA + PolyUb
Compartment: cytosol
Enzyme or catalyst: USP11:PolyUb-NFKBIA, cysteine-type deubiquitinase activity (active unit: USP11) (EC 3.4.19.12)
Where:
  USP11:PolyUb-NFKBIA = complex of PolyUb-NFKBIA, USP11
  PolyUb-NFKBIA: with ubiquitinylated lysine
  USP11:NFKBIA = complex of NFKBIA, USP11
Evidence (PubMed): 19874889

Step 23. USP30 deubiquitinates Ub-MOM proteins
H2O [cytosol] + USP30:PolyUb-MOM proteins [mitochondrial outer membrane] -> PolyUb [mitochondrial outer membrane] + USP30:MOM proteins [mitochondrial outer membrane]
Enzyme or catalyst: USP30:PolyUb-MOM proteins [mitochondrial outer membrane], cysteine-type deubiquitinase activity (active unit: USP30) (EC 3.4.19.12)
Where:
  USP30:PolyUb-MOM proteins = complex of PolyUb-MOM proteins, USP30
  PolyUb-MOM proteins = any of PolyUb-RHOT1, PolyUb-TOMM20, PolyUb-FKBP8, PolyUb-IDE, PolyUb-MAT2B, PolyUb-MUL1, PolyUb-PTRH2, PolyUb-TOMM70A, PolyUb-VDAC1, PolyUb-VDAC2 homologue F1S2F6, PolyUb-VDAC3
  PolyUb-RHOT1: with ubiquitinylated lysine
  PolyUb-TOMM20: with ubiquitinylated lysine
  PolyUb-FKBP8: with ubiquitinylated lysine
  PolyUb-IDE: with ubiquitinylated lysine
  PolyUb-MAT2B: with ubiquitinylated lysine
  PolyUb-MUL1: with ubiquitinylated lysine
  PolyUb-PTRH2: with ubiquitinylated lysine
  PolyUb-TOMM70A: with ubiquitinylated lysine
  PolyUb-VDAC1: with ubiquitinylated lysine
  PolyUb-VDAC2 homologue F1S2F6: with ubiquitinylated lysine
  PolyUb-VDAC3: with ubiquitinylated lysine
  USP30:MOM proteins = complex of MOM proteins, USP30
  MOM proteins = any of RHOT1, TOMM20, FKBP8, PTRH2, MUL1, MAT2B, TOMM70, IDE, VDAC1, F1S2F6, VDAC3
Evidence (PubMed): 18287522, 24896179

Step 24. USP4 deubiquitinate TRAF2,TRAF6
H2O + USP4:PolyUb-TRAF2, PolyUb-TRAF6 -> TRAF2, TRAF6 + PolyUb
Compartment: cytosol
Enzyme or catalyst: USP4, cysteine-type deubiquitinase activity (EC 3.4.19.12)
Where:
  USP4:PolyUb-TRAF2, PolyUb-TRAF6 = complex of PolyUb-TRAF2,PolyUb-TRAF6, USP4
  PolyUb-TRAF2,PolyUb-TRAF6 = any of PolyUb-TRAF2, PolyUb-TRAF6
  PolyUb-TRAF2: with ubiquitinylated lysine
  PolyUb-TRAF6: with ubiquitinylated lysine
  TRAF2, TRAF6 = any of TRAF2, TRAF6
Evidence (PubMed): 22029577

Step 25. CYLD deubiquitinates K63polyUb-TRAF2,K63polyUb-TRAF6,K63polyUb-RIPK1,K63polyUb-IKBKG
CYLD:K63polyUb-TRAF2,K63polyUb-TRAF6,K63polyUb-RIPK1,K63polyUb-IKBKG + H2O -> K63polyUb + TRAF2,TRAF6,IKBKG,RIPK1
Compartment: cytosol
Enzyme or catalyst: CYLD:K63polyUb-TRAF2,K63polyUb-TRAF6,K63polyUb-RIPK1,K63polyUb-IKBKG, cysteine-type deubiquitinase activity (active unit: CYLD) (EC 3.4.19.12)
Where:
  CYLD:K63polyUb-TRAF2,K63polyUb-TRAF6,K63polyUb-RIPK1,K63polyUb-IKBKG = complex of CYLD, K63polyUb-TRAF2,K63polyUb-TRAF6,K63polyUb-RIPK1,K63polyUb-IKBKG
  K63polyUb-TRAF2,K63polyUb-TRAF6,K63polyUb-RIPK1,K63polyUb-IKBKG = any of K63polyUb-IKBKG, K63polyUb-RIPK1, K63polyUb-TRAF6, K63polyUb-TRAF2
  K63polyUb-IKBKG: with ubiquitinylated lysine at 321, ubiquitinylated lysine at 325, ubiquitinylated lysine at 326, ubiquitinylated lysine
  K63polyUb-RIPK1: with ubiquitinylated lysine at 377
  K63polyUb-TRAF6: with ubiquitinylated lysine at 124
  K63polyUb-TRAF2: with ubiquitinylated lysine
  TRAF2,TRAF6,IKBKG,RIPK1 = any of RIPK1, TRAF2, TRAF6, IKBKG
Evidence (PubMed): 12917691, 18636086, 12917690, 12917689, 17981138

Step 26. USP5 cleaves polyubiquitin
H2O + USP5:PolyUb -> ubiquitin + USP5:Ub
Compartment: cytosol
Enzyme or catalyst: USP5:PolyUb, cysteine-type deubiquitinase activity (active unit: USP5) (EC 3.4.19.12)
Where:
  USP5:PolyUb = complex of USP5, PolyUb
  USP5:Ub = complex of USP5, ubiquitin
Evidence (PubMed): 7578059, 19098288

Step 27. USP28 deubiquitinates CLSPN and MYC
H2O + USP28:PolyUb-CLSPN, PolyUb-MYC -> USP28:CLSPN,MYC + PolyUb
Compartment: nucleoplasm
Enzyme or catalyst: USP28:PolyUb-CLSPN, PolyUb-MYC, cysteine-type deubiquitinase activity (active unit: USP28) (EC 3.4.19.12)
Where:
  USP28:PolyUb-CLSPN, PolyUb-MYC = complex of PolyUb-CLSPN, PolyUb-MYC, USP28
  PolyUb-CLSPN, PolyUb-MYC = any of PolyUb-CLSPN, PolyUb-MYC
  PolyUb-CLSPN: with ubiquitinylated lysine
  PolyUb-MYC: with ubiquitinylated lysine
  USP28:CLSPN,MYC = complex of CLSPN, MYC, USP28
  CLSPN, MYC = any of CLSPN, MYC
Evidence (PubMed): 16901786, 17873522

Step 28. USP17 deubiquitinates SUDS3
H2O + USP17:K63polyUb-SUDS3 -> USP17:SUDS3 + K63polyUb
Compartment: nucleoplasm
Enzyme or catalyst: USP17:K63polyUb-SUDS3, cysteine-type deubiquitinase activity (EC 3.4.19.12)
Where:
  USP17:K63polyUb-SUDS3 = complex of USP17, K63polyUb-SUDS3
  K63polyUb-SUDS3: with ubiquitinylated lysine
  USP17:SUDS3 = complex of SUDS3, USP17
Evidence (PubMed): 21239494

Step 29. USP13 binds UFD1L:SKP2
USP13 + UFD1L:SKP2 -> USP13:UFD1L:SKP2
Compartment: nucleoplasm
Where:
  UFD1L:SKP2 = complex of SKP2, UFD1
  USP13:UFD1L:SKP2 = complex of USP13, UFD1L:SKP2
Evidence (PubMed): 21571647

Step 30. USP20, USP33 deubiquitinate ADRB2
USP20,USP33:PolyUb-ADRB2 [endosome membrane] + H2O [cytosol] -> PolyUb [cytosol] + USP20,USP33:ADRB2 [endosome membrane]
Enzyme or catalyst: USP20,USP33:PolyUb-ADRB2 [endosome membrane], cysteine-type deubiquitinase activity (active unit: USP20,USP33) (EC 3.4.19.12)
Where:
  USP20,USP33:PolyUb-ADRB2 = complex of PolyUb-ADRB2, USP20,USP33
  PolyUb-ADRB2: with ubiquitinylated lysine
  USP20,USP33 = any of USP20, USP33
  USP20,USP33:ADRB2 = complex of ADRB2, USP20,USP33
Evidence (PubMed): 19424180

Step 31. USP3,SAGA deubiquitinate Histone H2A,H2B
H2O + USP3,SAGA:Ub-histone H2A, Ub-histone H2B -> USP3,SAGA:Histone H2A,Histone H2B + Ubiquitin
Compartment: nucleoplasm
Enzyme or catalyst: USP3,SAGA:Ub-histone H2A, Ub-histone H2B, cysteine-type deubiquitinase activity (active unit: USP3, SAGA complex) (EC 3.4.19.12)
Where:
  USP3,SAGA:Ub-histone H2A, Ub-histone H2B = complex of Ub-histone H2A, USP3, SAGA complex
  USP3, SAGA complex = any of USP3, SAGA
  SAGA = complex of TAF10, TADA3, TRRAP, TADA2B, TAF9B, KAT2A, Ghost homologue of USP22, ATXN7
  USP3,SAGA:Histone H2A,Histone H2B = complex of USP3, SAGA complex, Histone H2A
Evidence (PubMed): 18469533, 17980597, 18206972

Step 32. USP33 deubiquitinates CCP110,ARRB
USP33:PolyUb-CCP110,PolyUb-ARRB1,PolyUb-ARRB2 + H2O -> PolyUb + USP33:CCP110,ARRB1,ARRB2
Compartment: cytosol
Enzyme or catalyst: USP33:PolyUb-CCP110,PolyUb-ARRB1,PolyUb-ARRB2, cysteine-type deubiquitinase activity (active unit: USP33) (EC 3.4.19.12)
Where:
  USP33:PolyUb-CCP110,PolyUb-ARRB1,PolyUb-ARRB2 = complex of USP33, PolyUb-CCP110, PolyUb-ARRB2,(PolyUb-ARRB1)
  PolyUb-CCP110, PolyUb-ARRB2,(PolyUb-ARRB1) = any of PolyUb-ARRB2, PolyUb-CCP110, PolyUb-ARRB1
  PolyUb-ARRB2: with ubiquitinylated lysine
  PolyUb-CCP110: with ubiquitinylated lysine
  PolyUb-ARRB1: with ubiquitinylated lysine
  USP33:CCP110,ARRB1,ARRB2 = complex of USP33, CCP110,ARRB2,(ARRB1)
  CCP110,ARRB2,(ARRB1) = any of ARRB2, CCP110, ARRB1
Evidence (PubMed): 23486064, 19363159

Step 33. USP8 deubiquitinates RNF128
H2O + USP8:K48polyUb-RNF128:OTUB1 -> USP8:RNF128:OTUB1 + K48polyUb
Compartment: cytosol
Enzyme or catalyst: USP8:K48polyUb-RNF128:OTUB1, cysteine-type deubiquitinase activity (EC 3.4.19.12)
Where:
  USP8:K48polyUb-RNF128:OTUB1 = complex of K48polyUb-RNF128:OTUB1, USP8
  K48polyUb-RNF128:OTUB1 = complex of OTUB1, K48polyUb-RNF128
  K48polyUb-RNF128: with ubiquitinylated lysine
  USP8:RNF128:OTUB1 = complex of USP8, RNF128:OTUB
  RNF128:OTUB = complex of OTUB1, RNF128
Evidence (PubMed): 14661020, 21078124

Step 34. CYLD mediated deubiquitination of DDX58 (RIG-I)
K63polyUb-DDX58 (RIGI) -> ubiquitin + DDX58 (RIGI)
Compartment: cytosol
Enzyme or catalyst: CYLD, K63-linked deubiquitinase activity
Where:
  K63polyUb-DDX58 (RIGI): with ubiquitinylated lysine at 154, ubiquitinylated lysine at 164, ubiquitinylated lysine at 172
Evidence (PubMed): 18636086, 18467330

Step 35. USP19 binds HIF1A,BIRC2,BIRC3
USP19 + HIF1A,BIRC2,BIRC3 -> USP19:HIF1A,BIRC2,BIRC3
Compartment: cytosol
Where:
  HIF1A,BIRC2,BIRC3 = any of HIF1A, BIRC2, BIRC3 (PIAP)
  USP19:HIF1A,BIRC2,BIRC3 = complex of USP19, HIF1A,BIRC2,BIRC3
Evidence (PubMed): 22128162, 21849505

Step 36. USP19 deubiquitinates RNF123
H2O + USP19:K63polyUb-RNF123 -> K63polyUb + USP19:RNF123
Compartment: cytosol
Enzyme or catalyst: USP19:K63polyUb-RNF123, cysteine-type deubiquitinase activity (active unit: USP19) (EC 3.4.19.12)
Where:
  USP19:K63polyUb-RNF123 = complex of USP19, K63polyUb-RNF123
  K63polyUb-RNF123: with ubiquitinylated lysine
  USP19:RNF123 = complex of RNF123, USP19
Evidence (PubMed): 19015242, 22689415

Step 37. USP48 cleaves polyubiquitin
H2O + USP48:K63polyUb-TRAF2 -> USP48:TRAF2 + K63polyUb
Compartment: nucleoplasm
Enzyme or catalyst: USP48:K63polyUb-TRAF2, cysteine-type deubiquitinase activity (EC 3.4.19.12)
Where:
  USP48:K63polyUb-TRAF2 = complex of K63polyUb-TRAF2, USP48
  USP48:TRAF2 = complex of TRAF2, USP48
Evidence (PubMed): 16214042

Genes (143): A0A286ZRB2, A0A286ZS34, A0A287BGM8, A0A8W4FD34, ADRB2, ADRM1, ARRB1, ARRB2, ATXN7, BECN1, BIRC2, CCNA1, CCNA2, CCP110, CDC20, CDC25A, CFTR, CLSPN, CYLD, DDB2, F1RTM6, F1S2F6, FKBP8, FOXO4, GATA3, H2AC1, H2AC12, H2AC14, H2AC18, H2AC20, H2AC21, H2AC25, H2AC6, H2AC7, H2AC8, HGS, HIF1A, IDE, IFIH1, IKBKG, IL33, KAT2A, KEAP1, LOC100626328, LOC110258488, MAP3K7, MAT2B, MDM2, MUL1, MYC, NFKBIA, OTUB1, PIAP, POLB, PSMA3, PSMA6, PSMA7, PSMB1, PSMB2, PSMB3, PSMB7, PSMC1, PSMC2, PSMC3, PSMC4, PSMC6, PSMD1, PSMD11, PSMD12, PSMD13, PSMD14, PSMD2, PSMD3, PSMD6, PSMD7, PSMD8, PTEN, PTRH2, RCE1, RHOT1, RIGI, RIPK1, RNF123, RNF128, RPS27A, RUVBL1, SIAH2, SKP2, SMAD1, SMAD3, SMAD4, SMAD7, SMURF2, SNX3, STAM2, SUDS3, TAB1, TADA2B, TADA3, TAF10, TAF9B, TGFBR1, TOMM20, TOMM70, TP53, TRAF2, TRAF6, TRRAP, UBA52, UBC, UFD1, USP10, USP11, USP12, USP13, USP14, USP15, USP16, USP18, USP19, USP20, USP21, USP24, USP25, USP26, USP28, USP3, USP30, USP33, USP37, USP4, USP42, USP44, USP47, USP48, USP5, USP7, USP8, USP9X, VDAC1, VDAC3, WDR20, WDR48

Name of the pathway: Ub-specific processing proteases
Reactome R-SSC-5689880

Part of: Deubiquitination

Evidence (PubMed): 19243136, 16325574, 19734957